Spermidine biosynthesis in Extensimonas vulgaris

Class: Amine and polyamine biosynthesis. Proteins placed by automatic annotation (unreviewed entries).

Sub-pathway: spermidine from putrescine
Step 1 of 1: spermidine synthase (EC 2.5.1.16). Genes: speE (DFR45_10347, A0A369ALS6)
  S-adenosyl 3-(methylsulfanyl)propylamine + putrescine = S-methyl-5'-thioadenosine + spermidine + H(+) [RHEA:12721]
